Organism: Thecamonas trahens ATCC 50062. Proteins placed by automatic annotation (unreviewed entries).

Sub-pathway: acetoacetate and fumarate from L-phenylalanine
Step 6 of 6: fumarylacetoacetase (EC 3.7.1.2). Genes: AMSG_09539 (A0A0L0DNH6)
  4-fumarylacetoacetate + H2O = acetoacetate + fumarate + H(+) [RHEA:10244]

Not placed at a step:
Other members. Genes: AMSG_00528 (A0A0L0D9K7)

Pathway: L-phenylalanine degradation (amino-acid degradation) in Thecamonas trahens ATCC 50062.
